Pyridoxal phosphate biosynthesis in Bathymodiolus thermophilus thioautotrophic gill symbiont EPR9N

Genome GCF_003711265.1 (Gammaproteobacteria); 4 of 8 orthologous groups present.

- dxs, Deoxyxylulose-5-phosphate synthase (COG1154; EC 2.2.1.7): MS2017_RS07310 (WP_122951780.1, 600 aa)
  D-glyceraldehyde 3-phosphate + pyruvate + H(+) = 1-deoxy-D-xylulose 5-phosphate + CO2
- pdxA, 4-hydroxy-L-threonine phosphate dehydrogenase PdxA (COG1995; EC 1.1.1.262): MS2017_RS05135 (WP_198934549.1, 324 aa)
  4-(phosphooxy)-L-threonine + NAD(+) = 3-amino-2-oxopropyl phosphate + CO2 + NADH
- pdxJ, Pyridoxine 5'-phosphate synthase PdxJ (COG0854; EC 2.6.99.2): MS2017_RS04740 (WP_122951432.1, 241 aa)
  3-amino-2-oxopropyl phosphate + 1-deoxy-D-xylulose 5-phosphate = pyridoxine 5'-phosphate + phosphate + 2 H2O + H(+)
- pdxH, Pyridoxine/pyridoxamine 5'-phosphate oxidase (COG0259; EC 1.4.3.5): MS2017_RS04300 (WP_122951376.1, 212 aa)
  (1) pyridoxamine 5'-phosphate + O2 + H2O = pyridoxal 5'-phosphate + H2O2 + NH4(+). (2) pyridoxine 5'-phosphate + O2 = pyridoxal 5'-phosphate + H2O2
Not found in this genome: PdxB (COG1052), pdxK (COG2240), SNZ1 (COG0214), SNZ2 (COG0311)
